Pathway: Degradation of flavonoids - Streptomyces phaeolivaceus
KEGG pathway sphv00946
Organism: Streptomyces phaeolivaceus (Prokaryotes > Bacteria > Actinomycetota > Streptomyces)
Derived from the reference map by orthology, which does not show that the pathway is active here.
Class: Metabolism > Biosynthesis of other secondary metabolites

[Reactions]
  Daidzin => Daidzein. Daidzin + H2O <=> Daidzein + beta-D-Glucose (R13051, EC 3.2.1.21). Catalysed by beta-glucosidase: F9278_05325, F9278_12675, F9278_33555, F9278_35715, F9278_42005, F9278_42350; beta-glucosidase: F9278_13780, F9278_16875.
  Genistin => Genistein. Genistin + H2O <=> Genistein + beta-D-Glucose (R13052, EC 3.2.1.21). Catalysed by beta-glucosidase: F9278_05325, F9278_12675, F9278_33555, F9278_35715, F9278_42005, F9278_42350; beta-glucosidase: F9278_13780, F9278_16875.
  Rutin => Isoquercitrin. Rutin + H2O <=> Isoquercitrin + beta-L-Rhamnose (R13063, EC 3.2.1.40). Catalysed by alpha-L-rhamnosidase: F9278_04025, F9278_22460.
  Isoquercitrin => Quercetin. Isoquercitrin + H2O <=> Quercetin + beta-D-Glucose (R13065, EC 3.2.1.21). Catalysed by beta-glucosidase: F9278_05325, F9278_12675, F9278_33555, F9278_35715, F9278_42005, F9278_42350; beta-glucosidase: F9278_13780, F9278_16875.
  Naringin => Naringenin 7-O-beta-D-glucoside. Naringin + H2O <=> Naringenin 7-O-beta-D-glucoside + beta-L-Rhamnose (R13064, EC 3.2.1.40). Catalysed by alpha-L-rhamnosidase: F9278_04025, F9278_22460.
  Naringenin 7-O-beta-D-glucoside => Naringenin. Naringenin 7-O-beta-D-glucoside + H2O <=> Naringenin + beta-D-Glucose (R13081, EC 3.2.1.21). Catalysed by beta-glucosidase: F9278_05325, F9278_12675, F9278_33555, F9278_35715, F9278_42005, F9278_42350; beta-glucosidase: F9278_13780, F9278_16875.
